Pathway: Ribosome - Mesomycoplasma conjunctivae
KEGG pathway mco03010
Organism: Mesomycoplasma conjunctivae (Prokaryotes > Bacteria > Mycoplasmatota > Mesomycoplasma)
Projected from a reference pathway through KEGG orthologs, so not all of it need apply to this organism.
Only part of this genome's gene assignments is listed here.
Class: Genetic Information Processing > Translation

## Genes
- rplA (MCJ_002660): large subunit ribosomal protein L1 [K02863]
- rplJ (MCJ_006860): large subunit ribosomal protein L10 [K02864]
- rplK (MCJ_002670): large subunit ribosomal protein L11 [K02867]
- rplM (MCJ_000300): large subunit ribosomal protein L13 [K02871]
- rplN (MCJ_001410): large subunit ribosomal protein L14 [K02874]
- rplO (MCJ_001480): large subunit ribosomal protein L15 [K02876]
- rplP (MCJ_001380): large subunit ribosomal protein L16 [K02878]
- rplQ (MCJ_001560): large subunit ribosomal protein L17 [K02879]
- rplR (MCJ_001460): large subunit ribosomal protein L18 [K02881]
- rplT (MCJ_006980): large subunit ribosomal protein L20 [K02887]
- rplU (MCJ_001870): large subunit ribosomal protein L21 [K02888]
- rplV (MCJ_001360): large subunit ribosomal protein L22 [K02890]
- rplW (MCJ_001330): large subunit ribosomal protein L23 [K02892]
- rplX (MCJ_001420): large subunit ribosomal protein L24 [K02895]
- rpmA (MCJ_001860): large subunit ribosomal protein L27 [K02899]
- rpmB (MCJ_006970): large subunit ribosomal protein L28 [K02902]
- rpmC (MCJ_001390): large subunit ribosomal protein L29 [K02904]
- rplC (MCJ_001310): large subunit ribosomal protein L3 [K02906]
- rpmE (MCJ_004620): large subunit ribosomal protein L31 [K02909]
- rpmG (MCJ_004500): large subunit ribosomal protein L33 [K02913]
- rpmH (MCJ_007340): large subunit ribosomal protein L34 [K02914]
- rpmI (MCJ_006990): large subunit ribosomal protein L35 [K02916]
- rplD (MCJ_001320): large subunit ribosomal protein L4 [K02926]
- rplE (MCJ_001430): large subunit ribosomal protein L5 [K02931]
- rplF (MCJ_001450): large subunit ribosomal protein L6 [K02933]
- rplL (MCJ_006850): large subunit ribosomal protein L7/L12 [K02935]
- rplI (MCJ_001710): large subunit ribosomal protein L9 [K02939]
- rpsJ (MCJ_001300): small subunit ribosomal protein S10 [K02946]
- rpsK (MCJ_001540): small subunit ribosomal protein S11 [K02948]
- rpsL (MCJ_002080): small subunit ribosomal protein S12 [K02950]
- rpsM (MCJ_001530): small subunit ribosomal protein S13 [K02952]
- rpsO (MCJ_000860): small subunit ribosomal protein S15 [K02956]
- rpsQ (MCJ_001400): small subunit ribosomal protein S17 [K02961]
- rpsR (MCJ_004550): small subunit ribosomal protein S18 [K02963]
- rpsS (MCJ_001350): small subunit ribosomal protein S19 [K02965]
- rpsB (MCJ_001200): small subunit ribosomal protein S2 [K02967]
- rpsT (MCJ_006320): 30S ribosomal protein S20 [K02968]
- rpsC (MCJ_001370): small subunit ribosomal protein S3 [K02982]
- rpsD (MCJ_002520): small subunit ribosomal protein S4 [K02986]
- rpsE (MCJ_001470): small subunit ribosomal protein S5 [K02988]
- rpsF (MCJ_004530): small subunit ribosomal protein S6 [K02990]
- rpsG (MCJ_002090): small subunit ribosomal protein S7 [K02992]
- rpsH (MCJ_001440): small subunit ribosomal protein S8 [K02994]
- rpsI (MCJ_000310): small subunit ribosomal protein S9 [K02996]
